Organism: Beta vulgaris subsp. vulgaris
Source: MapMan bin assignment (MapMan store resource 534)

Genes assigned to this bin (1):
- bv4_079410_tjnk

MapMan bin: Vesicle trafficking > endocytic trafficking > ESCRT-mediated sorting > ESCRT-III complex > regulatory component FYVE4
Identifier: 22.3.1.3.9
Parent bin: Vesicle trafficking > endocytic trafficking > ESCRT-mediated sorting > ESCRT-III complex
